Riboflavin biosynthesis in Paenibacillus popilliae ATCC 14706

Class: Cofactor biosynthesis. Proteins placed by automatic annotation (unreviewed entries).

Sub-pathway: 2-hydroxy-3-oxobutyl phosphate from D-ribulose 5-phosphate
Step 1 of 1: 3,4-dihydroxy-2-butanone-4-phosphate synthase (EC 4.1.99.12); GTP cyclohydrolase II (EC 3.5.4.25). Genes: ribBA (PPOP_3073, M9M3T1)
  D-ribulose 5-phosphate = (2S)-2-hydroxy-3-oxobutyl phosphate + formate + H(+) [RHEA:18457]
  GTP + 4 H2O = 2,5-diamino-6-hydroxy-4-(5-phosphoribosylamino)-pyrimidine + formate + 2 phosphate + 3 H(+) [RHEA:23704]

Sub-pathway: 5-amino-6-(D-ribitylamino)uracil from GTP
Step 2 of 4: diaminohydroxyphosphoribosylaminopyrimidine deaminase (EC 3.5.4.26); 5-amino-6-(5-phosphoribosylamino)uracil reductase (EC 1.1.1.193). Genes: PPOP_3075 (M9LR61)
  2,5-diamino-6-hydroxy-4-(5-phosphoribosylamino)-pyrimidine + H2O + H(+) = 5-amino-6-(5-phospho-D-ribosylamino)uracil + NH4(+) [RHEA:21868]
  5-amino-6-(5-phospho-D-ribitylamino)uracil + NADP(+) = 5-amino-6-(5-phospho-D-ribosylamino)uracil + NADPH + H(+) [RHEA:17845]

Sub-pathway: riboflavin from 2-hydroxy-3-oxobutyl phosphate and 5-amino-6-(D-ribitylamino)uracil
Step 1 of 2: 6,7-dimethyl-8-ribityllumazine synthase (EC 2.5.1.78). Genes: ribH (PPOP_3072, M9M7I3)
  (2S)-2-hydroxy-3-oxobutyl phosphate + 5-amino-6-(D-ribitylamino)uracil = 6,7-dimethyl-8-(1-D-ribityl)lumazine + phosphate + 2 H2O + H(+) [RHEA:26152]
